Trehalose biosynthesis in Christiangramia echinicola

Class: Glycan biosynthesis. Proteins placed by automatic annotation (unreviewed entries).

Member: alpha,alpha-trehalose-phosphate synthase (UDP-forming) (EC 2.4.1.15). Genes: SAMN04488552_0101 (A0A1H1KSL7)
  D-glucose 6-phosphate + UDP-alpha-D-glucose = alpha,alpha-trehalose 6-phosphate + UDP + H(+) [RHEA:18889]
